One subsystem of Gut microbiome atlas model msp_1460, a genome-scale metabolic model of Clostridia bacterium CIM:MAG 611 (metagenomic species pangenome msp_1460): 32 reactions.
The model file names no subsystems; reactions are grouped by the subsystem or pathway that their identifiers have in BiGG, VMH, KEGG or MetaCyc, so a group may be only a fragment of its pathway.

1. Cytidine-5'-monophosphate phosphohydrolase, EC 3.1.3.5, 3.1.3.5
   H2O + CMP → Phosphate + H+ + Cytidine  (cytosol)

2. ATP:cytidine 5'-phosphotransferase, EC 2.7.1.48
   ATP + Cytidine → ADP + CMP  (cytosol)

3. UTP:cytidine 5'-phosphotransferase, EC 2.7.1.48
   UTP + Cytidine → UDP + CMP  (cytosol)

4. GTP:cytidine 5'-phosphotransferase, EC 2.7.1.48
   GTP + Cytidine → GDP + CMP  (cytosol)

5. ITP:cytidine 5'-phosphotransferase, EC 2.7.1.48
   ITP + Cytidine → CMP + IDP  (cytosol)

6. Cytidine aminohydrolase, EC 3.5.4.5
   H2O + H+ + Cytidine → NH3 + Uridine  (cytosol)

7. ATP:uridine 5'-phosphotransferase, EC 2.7.1.48
   ATP + Uridine → ADP + UMP  (cytosol)

8. ATP:nucleoside-phosphate phosphotransferase, EC 2.7.4.4, 2.7.4.14, 2.7.4.22, 2.7.4.-
   ATP + UMP ⇌ ADP + UDP  (cytosol)

9. Uridine 5'-monophosphate phosphohydrolase, EC 3.1.3.5, 3.1.3.5
   H2O + UMP → Phosphate + H+ + Uridine  (cytosol)

10. UTP:uridine 5'-phosphotransferase, EC 2.7.1.48
   UTP + Uridine → UDP + UMP  (cytosol)

11. GTP:uridine 5'-phosphotransferase, EC 2.7.1.48
   GTP + Uridine → GDP + UMP  (cytosol)

12. ITP:uridine 5'-phosphotransferase, EC 2.7.1.48
   ITP + Uridine → IDP + UMP  (cytosol)

13. dGTP:uridine 5'-phosphotransferase, EC 2.7.1.48
   dGTP + Uridine → UMP + dGDP  (cytosol)

14. dUTP:uridine 5'-phosphotransferase, EC 2.7.1.48
   Uridine + dUTP → UMP + dUDP  (cytosol)

15. dGTP:cytidine 5'-phosphotransferase, EC 2.7.1.48
   dGTP + Cytidine → CMP + dGDP  (cytosol)

16. dUTP:cytidine 5'-phosphotransferase, EC 2.7.1.48
   dUTP + Cytidine → CMP + dUDP  (cytosol)

17. UMP:pyrophosphate phosphoribosyltransferase, EC 2.4.2.9
   Uracil + PRPP → PPi + UMP  (cytosol)

18. P1,P4-Bis(5'-nucleosyl)-tetraphosphate nucleotidohydrolase, EC 3.6.1.17
   H2O + UppppU → UTP + UMP  (cytosol)

19. UTP:ammonia ligase(ADP-forming), EC 6.3.4.2
   ATP + NH3 + UTP ⇌ ADP + Phosphate + CTP + 2 H+  (cytosol)

20. UTP:ammonia ligase(ADP-forming), EC 6.3.4.2
   H2O + ATP + L-Glutamine + UTP → ADP + Phosphate + L-Glutamate + CTP + 2 H+  (cytosol)

21. Ribonucleotide reductase: UTP, EC 1.17.4.2
   UTP + trdrd → H2O + dUTP + trdox  (cytosol)

22. dUTP nucleotidohydrolase, EC 3.6.1.19, 3.6.1.23
   H2O + dUTP → PPi + dUMP  (cytosol)

23. 5'-nucleotidase (dUMP), EC 3.1.3.5, 3.1.3.5
   H2O + dUMP → Phosphate + H+ + Deoxyuridine  (cytosol)

24. ATP:deoxyuridine 5'-phosphotransferase, EC 2.7.1.21
   ATP + Deoxyuridine → ADP + dUMP  (cytosol)

25. Carbamoyl-phosphate:L-aspartate carbamoyltransferase, EC 2.1.3.2
   L-Aspartate + Carbamoylphosphate → Phosphate + 2 H+ + N-Carbamoyl-L-aspartate  (cytosol)

26. Orotidine-5'-phosphate:pyrophosphate phosphoribosyltransferase, EC 2.4.2.10
   PRPP + Orotate → PPi + Orotidylic acid  (cytosol)

27. ATP:dTMP phosphotransferase, EC 2.7.4.12, 2.7.4.9
   ATP + dTMP ⇌ ADP + dTDP  (cytosol)

28. Deoxycytidine aminohydrolase, EC 3.5.4.14, 3.5.4.5
   H2O + H+ + Deoxycytidine → NH3 + Deoxyuridine  (cytosol)

29. 2',3'-Cyclic UMP 3'-nucleotidohydrolase, EC 3.1.4.16
   H2O + 2',3'-Cyclic UMP → 3'-UMP  (cytosol)

30. Uridine 3'-monophosphate phosphohydrolase, EC 3.1.3.6
   H2O + 3'-UMP → Phosphate + H+ + Uridine  (cytosol)

31. 2',3'-Cyclic CMP 3'-nucleotidohydrolase, EC 3.1.4.16
   H2O + 2',3'-Cyclic CMP → 3'-CMP  (cytosol)

32. Cytidine 3'-phosphate phosphohydrolase, EC 3.1.3.6
   H2O + 3'-CMP → Phosphate + H+ + Cytidine  (cytosol)

Subsystem: Pyrimidine metabolism